Folate biosynthesis - Planctomicrobium mucosum
KEGG pathway pmus00790
Organism: Planctomicrobium mucosum (Prokaryotes > Bacteria > Planctomycetota > Planctomicrobium)
Derived from the reference map by orthology, which does not show that the pathway is active here.
Only part of this genome's gene assignments is listed here.
Class: Metabolism > Metabolism of cofactors and vitamins

Reactions
  7-Carboxy-7-carbaguanine => 7-Cyano-7-carbaguanine. 2 ATP + Ammonia + 7-Carboxy-7-carbaguanine <=> 2 AMP + 2 Diphosphate + 7-Cyano-7-carbaguanine (R09978, EC 6.3.4.20). Catalysed by 7-cyano-7-deazaguanine synthase: queC (SH668x_003305).
